Organism: Daucus carota
Source: MapMan bin assignment (PLAZA 5.0)

Catalytic subunit (2):
DCAR_007493, DCAR_021621

Regulatory subunit (2):
DCAR_005503, DCAR_019035

MapMan bin: Amino acid metabolism > biosynthesis > pyruvate family > pyruvate-derived amino acids > acetolactate synthase complex
Identifier: 4.1.3.2.1
Parent bin: Amino acid metabolism > biosynthesis > pyruvate family > pyruvate-derived amino acids
Child terms with annotated genes: Amino acid metabolism > biosynthesis > pyruvate family > pyruvate-derived amino acids > acetolactate synthase complex > catalytic subunit (2); Amino acid metabolism > biosynthesis > pyruvate family > pyruvate-derived amino acids > acetolactate synthase complex > regulatory subunit (2)
